Hexose metabolism in Kribbella italica

Class: Carbohydrate metabolism. Proteins placed by automatic annotation (unreviewed entries).

Member: aldose 1-epimerase (EC 5.1.3.3). Genes: HDA39_005154 (A0A7W9JAZ5)
  alpha-D-glucose = beta-D-glucose [RHEA:10264]
